IMP biosynthesis via de novo pathway in Ciceribacter ferrooxidans

Class: Purine metabolism. Proteins placed by automatic annotation (unreviewed entries).

Sub-pathway: IMP from 5-formamido-1-(5-phospho-D-ribosyl)imidazole-4-carboxamide
Step 1 of 1: IMP cyclohydrolase (EC 3.5.4.10); phosphoribosylaminoimidazolecarboxamide formyltransferase (EC 2.1.2.3). Genes: purH (EUU22_21765, A0A4Q2SL74)
  IMP + H2O = 5-formamido-1-(5-phospho-D-ribosyl)imidazole-4-carboxamide [RHEA:18445]
  (6R)-10-formyltetrahydrofolate + 5-amino-1-(5-phospho-beta-D-ribosyl)imidazole-4-carboxamide = 5-formamido-1-(5-phospho-D-ribosyl)imidazole-4-carboxamide + (6S)-5,6,7,8-tetrahydrofolate [RHEA:22192]

Sub-pathway: N(1)-(5-phospho-D-ribosyl)glycinamide from 5-phospho-alpha-D-ribose 1-diphosphate
Step 1 of 2: amidophosphoribosyltransferase (EC 2.4.2.14). Genes: purF (EUU22_07415, A0A4Q2TEN5)
  5-phospho-beta-D-ribosylamine + L-glutamate + diphosphate = 5-phospho-alpha-D-ribose 1-diphosphate + L-glutamine + H2O [RHEA:14905]
Step 2 of 2: phosphoribosylamine--glycine ligase (EC 6.3.4.13). Genes: purD (EUU22_24125, A0A4Q2S5Y5)
  5-phospho-beta-D-ribosylamine + glycine + ATP = N(1)-(5-phospho-beta-D-ribosyl)glycinamide + ADP + phosphate + H(+) [RHEA:17453]

Sub-pathway: N(2)-formyl-N(1)-(5-phospho-D-ribosyl)glycinamide from N(1)-(5-phospho-D-ribosyl)glycinamide (10-formyl THF route)
Step 1 of 1: phosphoribosylglycinamide formyltransferase 1 (EC 2.1.2.2). Genes: purN (EUU22_07100, A0A4Q2TEG8)
  N(1)-(5-phospho-beta-D-ribosyl)glycinamide + (6R)-10-formyltetrahydrofolate = N(2)-formyl-N(1)-(5-phospho-beta-D-ribosyl)glycinamide + (6S)-5,6,7,8-tetrahydrofolate + H(+) [RHEA:15053]

Sub-pathway: 5-amino-1-(5-phospho-D-ribosyl)imidazole from N(2)-formyl-N(1)-(5-phospho-D-ribosyl)glycinamide
Step 1 of 2: phosphoribosylformylglycinamidine synthase (EC 6.3.5.3). Genes: purS (EUU22_14615, A0A4Q2T5M3), purL (EUU22_14580, A0A4Q2T5R6)
  N(2)-formyl-N(1)-(5-phospho-beta-D-ribosyl)glycinamide + L-glutamine + ATP + H2O = 2-formamido-N(1)-(5-O-phospho-beta-D-ribosyl)acetamidine + L-glutamate + ADP + phosphate + H(+) [RHEA:17129]
Step 1 of 2: phosphoribosylformylglycinamidine synthase (EC 6.3.5.3); glutaminase (EC 3.5.1.2). Genes: purQ (EUU22_14605, A0A4Q2T1H3)
  N(2)-formyl-N(1)-(5-phospho-beta-D-ribosyl)glycinamide + L-glutamine + ATP + H2O = 2-formamido-N(1)-(5-O-phospho-beta-D-ribosyl)acetamidine + L-glutamate + ADP + phosphate + H(+) [RHEA:17129]
  L-glutamine + H2O = L-glutamate + NH4(+) [RHEA:15889]
Step 2 of 2: phosphoribosylformylglycinamidine cyclo-ligase (EC 6.3.3.1). Genes: purM (EUU22_07095, A0A4Q2TJ95)
  2-formamido-N(1)-(5-O-phospho-beta-D-ribosyl)acetamidine + ATP = 5-amino-1-(5-phospho-beta-D-ribosyl)imidazole + ADP + phosphate + H(+) [RHEA:23032]

Sub-pathway: 5-amino-1-(5-phospho-D-ribosyl)imidazole-4-carboxylate from 5-amino-1-(5-phospho-D-ribosyl)imidazole (N5-CAIR route)
Step 1 of 2: 5-(carboxyamino)imidazole ribonucleotide synthase (EC 6.3.4.18). Genes: purK (EUU22_11015, A0A4Q2T3U3)
  5-amino-1-(5-phospho-beta-D-ribosyl)imidazole + hydrogencarbonate + ATP = 5-carboxyamino-1-(5-phospho-D-ribosyl)imidazole + ADP + phosphate + 2 H(+) [RHEA:19317]
Step 2 of 2: 5-(carboxyamino)imidazole ribonucleotide mutase (EC 5.4.99.18). Genes: purE (EUU22_11020, A0A4Q2SZD7)
  5-carboxyamino-1-(5-phospho-D-ribosyl)imidazole + H(+) = 5-amino-1-(5-phospho-D-ribosyl)imidazole-4-carboxylate [RHEA:13193]

Sub-pathway: 5-amino-1-(5-phospho-D-ribosyl)imidazole-4-carboxamide from 5-amino-1-(5-phospho-D-ribosyl)imidazole-4-carboxylate
Step 1 of 2: phosphoribosylaminoimidazolesuccinocarboxamide synthase (EC 6.3.2.6). Genes: purC (EUU22_14620, A0A4Q2T102), purC (EUU22_02045, A0A4Q2TW66)
  5-amino-1-(5-phospho-D-ribosyl)imidazole-4-carboxylate + L-aspartate + ATP = (2S)-2-[5-amino-1-(5-phospho-beta-D-ribosyl)imidazole-4-carboxamido]succinate + ADP + phosphate + 2 H(+) [RHEA:22628]
Step 2 of 2: adenylosuccinate lyase (EC 4.3.2.2). Genes: EUU22_14650 (A0A4Q2T5A8)
  N(6)-(1,2-dicarboxyethyl)-AMP = fumarate + AMP [RHEA:16853]
  (2S)-2-[5-amino-1-(5-phospho-beta-D-ribosyl)imidazole-4-carboxamido]succinate = 5-amino-1-(5-phospho-beta-D-ribosyl)imidazole-4-carboxamide + fumarate [RHEA:23920]
